EMBL GEMs Rhodococcus jostii RHA1: Fatty acid activation
Organism: Rhodococcus jostii RHA1
6 reactions and 8 genes.
The model file names no subsystems; reactions are grouped by the subsystem or pathway that their identifiers have in BiGG, VMH, KEGG or MetaCyc, so a group may be only a fragment of its pathway.

1. Fatty acid  CoA ligase  hexadecanoate (FACOAL160), EC 6.2.1.3
   ATP + CoA + Hexadecanoate (n-C16:0) -> AMP + Palmitoyl-CoA (n-C16:0CoA) + Diphosphate  (cytosol)
   Genes: WP_011596313.1 or WP_011596341.1 or WP_011597086.1 or WP_011597459.1 or WP_011598121.1 or WP_011600126.1 or WP_050787401.1

2. Fatty acid  CoA ligase  hexadecenoate (FACOAL161)
   ATP + CoA + Hexadecenoate (n-C16:1) -> AMP + Hexadecenoyl-CoA (n-C16:1CoA) + Diphosphate  (cytosol)
   Genes: WP_011596341.1 or WP_011597459.1 or WP_011598121.1 or WP_050787401.1

3. Fatty acid  CoA ligase  octadecanoate (FACOAL180), EC 6.2.1.3
   ATP + CoA + Octadecanoate (n-C18:0) -> AMP + Diphosphate + Stearoyl-CoA (n-C18:0CoA)  (cytosol)
   Genes: WP_011597086.1 or WP_050787401.1

4. Fatty acid  CoA ligase  octadecenoate (FACOAL181)
   ATP + CoA + Octadecenoate (n-C18:1) -> AMP + Octadecenoyl-CoA (n-C18:1CoA) + Diphosphate  (cytosol)
   Genes: WP_009473660.1 or WP_011596341.1 or WP_011597459.1 or WP_011598121.1 or WP_050787401.1

5. Fatty-acid--CoA ligase (FACOAL200)
   ATP + CoA + Arachidic acid -> AMP + Diphosphate + Arachidyl coenzyme A  (cytosol)
   Genes: WP_050787401.1

6. Fatty-acid--CoA ligase (octanoate) (FACOAL80), EC 6.2.1.3
   ATP + CoA + Octanoate (n-C8:0) -> AMP + Octanoyl-CoA (n-C8:0CoA) + Diphosphate  (cytosol)
   Genes: WP_050787401.1